Cell wall organisation > cellulose > cellulose synthase complex (CSC) > CSC components
Arabidopsis thaliana, MapMan bin assignment (MapMan store resource 532)

Identifier: 21.1.1.1
Parent bin: Cell wall organisation > cellulose > cellulose synthase complex (CSC)
Child terms with annotated genes: Cell wall organisation > cellulose > cellulose synthase complex (CSC) > CSC components > cellulose synthase (CesA) (10); Cell wall organisation > cellulose > cellulose synthase complex (CSC) > CSC components > class-A endo-1,4-beta-glucanase (KOR) (3)

Cell wall organisation > cellulose > cellulose synthase complex (CSC) > CSC components > cellulose synthase (CesA) (10):
- CESA1 (cellulose synthase 1)
- CESA10 (cellulose synthase A catalytic subunit 3 UDP-forming-like protein)
- CESA2 (cellulose synthase A2)
- CESA4 (cellulose synthase A4)
- CESA5 (cellulose synthase 5)
- CESA6 (cellulose synthase 6)
- CESA9 (cellulose synthase A9)
- CEV1 (Cellulose synthase family protein)
- IRX1 (cellulose synthase family protein)
- IRX3 (Cellulose synthase family protein)

Cell wall organisation > cellulose > cellulose synthase complex (CSC) > CSC components > class-A endo-1,4-beta-glucanase (KOR) (3):
GH9A3, GH9A1, KOR2
